# Secondary metabolism > terpenoids > carotenoid biosynthesis > xanthophylls > neoxanthin biosynthesis cofactor (NXD1)

Organism: Brassica oleracea
Source: MapMan bin assignment (PLAZA 5.0)

Genes assigned to this bin (2):
- BolC5t31401H
- BolC7t42232H

Identifier: 9.1.6.2.5
Parent bin: Secondary metabolism > terpenoids > carotenoid biosynthesis > xanthophylls
